Organism: Chitinophaga polysaccharea. Proteins placed by automatic annotation (unreviewed entries).

Sub-pathway: chorismate from D-erythrose 4-phosphate and phosphoenolpyruvate
Step 3 of 7: 3-dehydroquinate dehydratase (EC 4.2.1.10). Genes: aroQ (FHW36_10627, A0A561PL24)
  3-dehydroquinate = 3-dehydroshikimate + H2O [RHEA:21096]
Step 5 of 7: shikimate kinase (EC 2.7.1.71). Genes: aroK (FHW36_10812, A0A561PC28)
  shikimate + ATP = 3-phosphoshikimate + ADP + H(+) [RHEA:13121]
Step 6 of 7: 3-phosphoshikimate 1-carboxyvinyltransferase (EC 2.5.1.19). Genes: aroA (FHW36_10790, A0A561PGB5)
  3-phosphoshikimate + phosphoenolpyruvate = 5-O-(1-carboxyvinyl)-3-phosphoshikimate + phosphate [RHEA:21256]
Step 7 of 7: chorismate synthase (EC 4.2.3.5). Genes: aroC (FHW36_10789, A0A561PGB6)
  5-O-(1-carboxyvinyl)-3-phosphoshikimate = chorismate + phosphate [RHEA:21020]

Pathway: chorismate biosynthesis (metabolic intermediate biosynthesis) in Chitinophaga polysaccharea.
